Organism: Hominimerdicola alba SY3. Proteins placed by automatic annotation (unreviewed entries).

Other members. Genes: RASY3_11720 (A0A011V0J2)

Pathway: sucrose metabolism (glycan biosynthesis) in Hominimerdicola alba SY3.
